Glycogen biosynthesis in Streptococcus australis ATCC 700641

Class: Glycan biosynthesis. Proteins placed by automatic annotation (unreviewed entries).

Member: glucose-1-phosphate adenylyltransferase (EC 2.7.7.27). Genes: glgC (HMPREF9421_1747, E7SCA9)
  alpha-D-glucose 1-phosphate + ATP + H(+) = ADP-alpha-D-glucose + diphosphate [RHEA:12120]
Member: starch synthase (EC 2.4.1.21). Genes: glgA (HMPREF9421_1745, E7SCA7)
  [(1->4)-alpha-D-glucosyl](n) + ADP-alpha-D-glucose = [(1->4)-alpha-D-glucosyl](n+1) + ADP + H(+) [RHEA:18189]
Other members. Genes: glgB (HMPREF9421_1748, E7SCB0)
